Organism: Rattus norvegicus (translated from human by orthology)
Evidence: text mining, prediction, high-throughput screens or automatic expansion of pathway diagrams; not curated as such by hand

Text-mined or predicted regulation:
- Transcription factors without a cited paper, each regulates transcription of [this gene product]: A0A8I5ZMQ8, E2f4, Ets1, Foxa1, Gata2, Hnf4a, Runx1, Tal1, Tfap2c, Zfp263 [PAZAR, DoRothEA confidence D]

Target: Tas2r116
Identifier: Q67ER8
Protein name: Taste receptor type 2 member 116